Organism: Chryseobacterium nematophagum. Proteins placed by automatic annotation (unreviewed entries).

Sub-pathway: 2-amino-4-hydroxy-6-hydroxymethyl-7,8-dihydropteridine diphosphate from 7,8-dihydroneopterin triphosphate
Step 3 of 4: dihydroneopterin aldolase (EC 4.1.2.25). Genes: folB (D1632_16465, A0A3M7L743)
  7,8-dihydroneopterin = 6-hydroxymethyl-7,8-dihydropterin + glycolaldehyde [RHEA:10540]

Sub-pathway: 7,8-dihydrofolate from 2-amino-4-hydroxy-6-hydroxymethyl-7,8-dihydropteridine diphosphate and 4-aminobenzoate
Step 1 of 2: dihydropteroate synthase (EC 2.5.1.15). Genes: folP (D1632_13845, A0A3M7LAW4)
  (7,8-dihydropterin-6-yl)methyl diphosphate + 4-aminobenzoate = 7,8-dihydropteroate + diphosphate [RHEA:19949]

Sub-pathway: 5,6,7,8-tetrahydrofolate from 7,8-dihydrofolate
Step 1 of 1: dihydrofolate reductase (EC 1.5.1.3). Genes: D1632_05080 (A0A3M7LDZ9)
  (6S)-5,6,7,8-tetrahydrofolate + NADP(+) = 7,8-dihydrofolate + NADPH + H(+) [RHEA:15009]

Not placed at a step:
Other members. Genes: folK (D1632_16195, A0A3M7LA75)

Pathway: tetrahydrofolate biosynthesis (cofactor biosynthesis) in Chryseobacterium nematophagum.
